Pyrimidine metabolism - Phenylobacterium parvum
KEGG pathway phb00240
Organism: Phenylobacterium parvum (Prokaryotes > Bacteria > Alphaproteobacteria > Phenylobacterium)
The steps and any description are KEGG's general ones. This genome's genes are matched to them by orthology.
Class: Metabolism > Nucleotide metabolism

Pyrimidine deoxyribonucleotide biosynthesis, UDP => dTTP (module M00938, complete in this genome):
1) UDP => dUDP. dUDP + Thioredoxin disulfide + H2O <=> Thioredoxin + UDP (R02018, EC 1.17.4.1). Catalysed by ribonucleoside-diphosphate reductase alpha chain: HYN04_07440, HYN04_01150; ribonucleoside-diphosphate reductase beta chain: HYN04_01155.
2) dUDP <=> dUTP. ATP + dUDP <=> ADP + dUTP (R02331, EC 2.7.4.6). Catalysed by nucleoside-diphosphate kinase: HYN04_06110.
3) dUTP => dUMP. dUTP + H2O <=> dUMP + Diphosphate (R02100, EC 3.6.1.23). Catalysed by dUTP diphosphatase: HYN04_13310.
4) dUMP => dTMP. dUMP + 5,10-Methylenetetrahydrofolate <=> Dihydrofolate + dTMP (R02101, EC 2.1.1.45). Catalysed by thymidylate synthase: HYN04_03650.
5) dTMP => dTDP. ATP + dTMP <=> ADP + dTDP (R02094, EC 2.7.4.9). Catalysed by dTMP kinase: HYN04_06625.
6) dTDP <=> dTTP. ATP + dTDP <=> ADP + dTTP (R02093, EC 2.7.4.6). Catalysed by nucleoside-diphosphate kinase: HYN04_06110.

Pyrimidine ribonucleotide biosynthesis, UMP => UDP/UTP,CDP/CTP (module M00052, complete in this genome):
1) UMP <=> UDP. ATP + UMP <=> ADP + UDP (R00158, EC 2.7.4.22). Catalysed by uridylate kinase: HYN04_06985.
2) UDP <=> UTP. ATP + UDP <=> ADP + UTP (R00156, EC 2.7.4.6). Catalysed by nucleoside-diphosphate kinase: HYN04_06110.
3) UTP => CTP. ATP + UTP + Ammonia <=> ADP + Orthophosphate + CTP (R00571, EC 6.3.4.2). Catalysed by CTP synthase: HYN04_06855. Alternatively: ATP + UTP + L-Glutamine + H2O <=> ADP + Orthophosphate + CTP + L-Glutamate (R00573, EC 6.3.4.2). Catalysed by CTP synthase: HYN04_06855.
4) CTP <=> CDP. ATP + CDP <=> ADP + CTP (R00570, EC 2.7.4.6). Catalysed by nucleoside-diphosphate kinase: HYN04_06110.

Deoxyribonucleotide biosynthesis, ADP/GDP/CDP/UDP => dATP/dGTP/dCTP/dUTP (module M00053, complete in this genome):
1) ADP => dADP. dADP + Thioredoxin disulfide + H2O <=> Thioredoxin + ADP (R02017, EC 1.17.4.1). Catalysed by ribonucleoside-diphosphate reductase alpha chain: HYN04_07440, HYN04_01150; ribonucleoside-diphosphate reductase beta chain: HYN04_01155.
2) dADP => dATP. ATP + dADP <=> ADP + dATP (R01137, EC 2.7.4.6). Catalysed by nucleoside-diphosphate kinase: HYN04_06110.
3) New starting compound: GDP => dGDP. dGDP + Thioredoxin disulfide + H2O <=> GDP + Thioredoxin (R02019, EC 1.17.4.1). Catalysed by ribonucleoside-diphosphate reductase alpha chain: HYN04_07440, HYN04_01150; ribonucleoside-diphosphate reductase beta chain: HYN04_01155.
4) dGDP => dGTP. ATP + dGDP <=> ADP + dGTP (R01857, EC 2.7.4.6). Catalysed by nucleoside-diphosphate kinase: HYN04_06110.
5) New starting compound: CDP => dCDP. dCDP + Thioredoxin disulfide + H2O <=> Thioredoxin + CDP (R02024, EC 1.17.4.1). Catalysed by ribonucleoside-diphosphate reductase alpha chain: HYN04_07440, HYN04_01150; ribonucleoside-diphosphate reductase beta chain: HYN04_01155.
6) dCDP <=> dCTP. ATP + dCDP <=> ADP + dCTP (R02326, EC 2.7.4.6). Catalysed by nucleoside-diphosphate kinase: HYN04_06110.
7) New starting compound: UDP => dUDP. Reaction R02018 (HYN04_07440, HYN04_01150, HYN04_01155), as in step 1 of module M00938.
8) dUDP <=> dUTP. Reaction R02331 (HYN04_06110), as in step 2 of module M00938.

De novo pyrimidine biosynthesis, glutamine (+ PRPP) => UMP (module M00051, partly present):
1) L-Glutamine => Carbamoyl phosphate. 2 ATP + L-Glutamine + HCO3- + H2O <=> 2 ADP + Orthophosphate + L-Glutamate + Carbamoyl phosphate (R00575, EC 6.3.5.5). Catalysed by carbamoyl-phosphate synthase large subunit: HYN04_03840; carbamoyl-phosphate synthase small subunit: HYN04_03850.
2) Carbamoyl phosphate => N-Carbamoyl-L-aspartate. Carbamoyl phosphate + L-Aspartate <=> Orthophosphate + N-Carbamoyl-L-aspartate (R01397, EC 2.1.3.2). Catalysed by aspartate carbamoyltransferase catalytic subunit: pyrB (HYN04_05185).
3) N-Carbamoyl-L-aspartate <=> (S)-Dihydroorotate. (S)-Dihydroorotate + H2O <=> N-Carbamoyl-L-aspartate (R01993, EC 3.5.2.3). Catalysed by dihydroorotase: HYN04_09820, HYN04_05175.
4) (S)-Dihydroorotate <=> Orotate. (S)-Dihydroorotate + Quinone <=> Orotate + Hydroquinone (R01868, EC 1.3.5.2). Catalysed by dihydroorotate dehydrogenase: HYN04_00220.
5) Orotate + 5-Phospho-alpha-D-ribose 1-diphosphate <=> Orotidine 5'-phosphate. Orotidine 5'-phosphate + Diphosphate <=> Orotate + 5-Phospho-alpha-D-ribose 1-diphosphate (R01870, EC 2.4.2.10). Catalysed by orotate phosphoribosyltransferase: pyrE (HYN04_07505).
6) Orotidine 5'-phosphate => UMP. Orotidine 5'-phosphate <=> UMP + CO2 (R00965, EC 4.1.1.23). Catalysed by orotidine-5'-phosphate decarboxylase: HYN04_11770.

Further reactions:
- UMP => Uridine. UMP + H2O <=> Uridine + Orthophosphate (R00963, EC 3.1.3.5). Catalysed by 5'/3'-nucleotidase: HYN04_07805.
- dUMP => dUDP. ATP + dUMP <=> ADP + dUDP (R02098, EC 2.7.4.9). Catalysed by dTMP kinase: HYN04_06625.
- dUMP => Deoxyuridine. dUMP + H2O <=> Deoxyuridine + Orthophosphate (R02102, EC 3.1.3.5, 3.1.3.89). Catalysed by 5'/3'-nucleotidase: HYN04_07805; 5'-nucleotidase: HYN04_08770.
- Deoxyuridine <=> Uracil. Deoxyuridine + Orthophosphate <=> Uracil + 2-Deoxy-D-ribose 1-phosphate (R02484, EC 2.4.2.4). Catalysed by thymidine phosphorylase: HYN04_12485.
- dTMP => Thymidine. dTMP + H2O <=> Thymidine + Orthophosphate (R01569, EC 3.1.3.5, 3.1.3.89). Catalysed by 5'/3'-nucleotidase: HYN04_07805; 5'-nucleotidase: HYN04_08770.
- Thymidine <=> Thymine + 2-Deoxy-D-ribose 1-phosphate. Thymidine + Orthophosphate <=> Thymine + 2-Deoxy-D-ribose 1-phosphate (R01570, EC 2.4.2.4). Catalysed by thymidine phosphorylase: HYN04_12485.
- dTTP => dTMP. dTTP + H2O <=> dTMP + Diphosphate (R11323, EC 3.6.1.9, 3.6.1.-). Catalysed by nucleoside triphosphate diphosphatase: HYN04_06710; nucleoside triphosphate pyrophosphatase: HYN04_12900, maf (HYN04_04555).
- UTP => UMP. UTP + H2O <=> UMP + Diphosphate (R00662, EC 3.6.1.9, 3.6.1.-). Catalysed by nucleoside triphosphate diphosphatase: HYN04_06710; nucleoside triphosphate pyrophosphatase: HYN04_12900, maf.
- CTP => CMP. CTP + H2O <=> CMP + Diphosphate (R00515, EC 3.6.1.9, 3.6.1.-). Catalysed by nucleoside triphosphate diphosphatase: HYN04_06710; nucleoside triphosphate pyrophosphatase: HYN04_12900, maf.
- CMP => Cytidine. CMP + H2O <=> Cytidine + Orthophosphate (R00511, EC 3.1.3.5). Catalysed by 5'/3'-nucleotidase: HYN04_07805.
- CMP <=> CDP. ATP + CMP <=> ADP + CDP (R00512, EC 2.7.4.25). Catalysed by CMP/dCMP kinase: HYN04_00575.
- dCMP => Deoxycytidine. dCMP + H2O <=> Deoxycytidine + Orthophosphate (R01664, EC 3.1.3.5, 3.1.3.89). Catalysed by 5'/3'-nucleotidase: HYN04_07805; 5'-nucleotidase: HYN04_08770.
- dCMP <=> dCDP. ATP + dCMP <=> ADP + dCDP (R01665, EC 2.7.4.25). Catalysed by CMP/dCMP kinase: HYN04_00575.
- 2'-Deoxy-5-hydroxymethylcytidine-5'-diphosphate => 2'-Deoxy-5-hydroxymethylcytidine-5'-triphosphate. 2'-Deoxy-5-hydroxymethylcytidine-5'-diphosphate + ATP <=> 2'-Deoxy-5-hydroxymethylcytidine-5'-triphosphate + ADP (R00139, EC 2.7.4.6). Catalysed by nucleoside-diphosphate kinase: HYN04_06110.
- dCTP => dUTP. dCTP + H2O <=> dUTP + Ammonia (R02325, EC 3.5.4.13). Catalysed by dCTP deaminase: HYN04_01965.
- 2',3'-Cyclic UMP => 3'-UMP. 2',3'-Cyclic UMP + H2O <=> 3'-UMP (R03538, EC 3.1.4.16). Catalysed by 2',3'-cyclic-nucleotide 2'-phosphodiesterase: HYN04_11405.
- 3'-UMP => Uridine. 3'-UMP + H2O <=> Uridine + Orthophosphate (R01877, EC 3.1.3.6). Catalysed by 5'/3'-nucleotidase: HYN04_07805.
- 2',3'-Cyclic CMP => 3'-CMP. 2',3'-Cyclic CMP + H2O <=> 3'-CMP (R03929, EC 3.1.4.16). Catalysed by 2',3'-cyclic-nucleotide 2'-phosphodiesterase: HYN04_11405.
- 3'-CMP => Cytidine. 3'-CMP + H2O <=> Cytidine + Orthophosphate (R02370, EC 3.1.3.6). Catalysed by 5'/3'-nucleotidase: HYN04_07805.

Compounds on the reference map, across all species:
UDP; DNA; RNA; CMP; CTP; L-Glutamine; UTP; Urea; beta-Alanine; UMP; Uracil; CDP; 5-Phospho-alpha-D-ribose 1-diphosphate; Carbamoyl phosphate; Thymine; Thymidine; 3-Oxopropanoate; dCMP; Orotate; Uridine; (S)-Dihydroorotate; dTDP; dTMP; dUMP; Cytosine; Malonate; 5,6-Dihydrouracil; N-Carbamoyl-L-aspartate; dCTP; dTTP; dUTP; Cytidine; Deoxyuridine; 2-Deoxy-D-ribose 1-phosphate; dCDP; Barbiturate; Deoxycytidine; 3',5'-Cyclic CMP; 3-Hydroxypropanoate; Orotidine 5'-phosphate; Pseudouridine 5'-phosphate; (R)-3-Amino-2-methylpropanoate; dUDP; 3'-UMP; Carbamate; Pseudouridine; Methylmalonate; 2',3'-Cyclic CMP; 2',3'-Cyclic UMP; 5-Methylcytosine; 3-Ureidopropionate; 5-Hydroxymethyldeoxycytidylate; 5-Methylbarbiturate; 3'-CMP; P1,P4-Bis(5'-uridyl) tetraphosphate; 2'-Deoxy-5-hydroxymethylcytidine-5'-diphosphate; 2'-Deoxy-5-hydroxymethylcytidine-5'-triphosphate; 3-Oxo-3-ureidopropanoate; (Z)-3-Ureidoacrylate peracid; (Z)-3-Peroxyaminoacrylate; Aminoacrylate; Ureidoacrylate; 3-Oxo-3-ureidoisobutyrate; (R)-5,6-Dihydrothymine; (R)-3-Ureidoisobutyrate; 3',5'-Cyclic UMP

Modules complete in this genome:
- Pyrimidine ribonucleotide biosynthesis, UMP => UDP/UTP,CDP/CTP (M00052)
- Deoxyribonucleotide biosynthesis, ADP/GDP/CDP/UDP => dATP/dGTP/dCTP/dUTP (M00053)
- Pyrimidine deoxyribonucleotide biosynthesis, UDP => dTTP (M00938)

Related pathways:
- Pentose phosphate pathway; Arginine biosynthesis; Alanine, aspartate and glutamate metabolism; Valine, leucine and isoleucine degradation; beta-Alanine metabolism
